Organism: Denitrovibrio acetiphilus DSM 12809. Proteins placed by automatic annotation (unreviewed entries).

Sub-pathway: (S)-tetrahydrodipicolinate from L-aspartate
Step 1 of 4: aspartate kinase (EC 2.7.2.4). Genes: Dacet_1417 (D4H838)
  L-aspartate + ATP = 4-phospho-L-aspartate + ADP [RHEA:23776]
Step 2 of 4: aspartate-semialdehyde dehydrogenase (EC 1.2.1.11). Genes: asd (Dacet_1719, D4H0H0)
  L-aspartate 4-semialdehyde + phosphate + NADP(+) = 4-phospho-L-aspartate + NADPH + H(+) [RHEA:24284]
Step 3 of 4: 4-hydroxy-tetrahydrodipicolinate synthase (EC 4.3.3.7). Genes: dapA (Dacet_2491, D4H4C2)
  L-aspartate 4-semialdehyde + pyruvate = (2S,4S)-4-hydroxy-2,3,4,5-tetrahydrodipicolinate + H2O + H(+) [RHEA:34171]
Step 4 of 4: 4-hydroxy-tetrahydrodipicolinate reductase (EC 1.17.1.8). Genes: dapB (Dacet_2492, D4H4C3)
  (S)-2,3,4,5-tetrahydrodipicolinate + NADP(+) + H2O = (2S,4S)-4-hydroxy-2,3,4,5-tetrahydrodipicolinate + NADPH + H(+) [RHEA:35331]
  (S)-2,3,4,5-tetrahydrodipicolinate + NAD(+) + H2O = (2S,4S)-4-hydroxy-2,3,4,5-tetrahydrodipicolinate + NADH + H(+) [RHEA:35323]

Sub-pathway: DL-2,6-diaminopimelate from LL-2,6-diaminopimelate
Step 1 of 1: diaminopimelate epimerase (EC 5.1.1.7). Genes: dapF (Dacet_2490, D4H4C1)
  (2S,6S)-2,6-diaminopimelate = meso-2,6-diaminopimelate [RHEA:15393]

Sub-pathway: L-lysine from DL-2,6-diaminopimelate
Step 1 of 1: diaminopimelate decarboxylase (EC 4.1.1.20). Genes: lysA (Dacet_2489, D4H4C0), lysA (Dacet_0798, D4H5F8)
  meso-2,6-diaminopimelate + H(+) = L-lysine + CO2 [RHEA:15101]

Pathway: L-lysine biosynthesis via DAP pathway (amino-acid biosynthesis) in Denitrovibrio acetiphilus DSM 12809.
